Chorismate biosynthesis in Methanobrevibacter cuticularis

Class: Metabolic intermediate biosynthesis. Proteins placed by automatic annotation (unreviewed entries).

Sub-pathway: chorismate from D-erythrose 4-phosphate and phosphoenolpyruvate
Step 3 of 7: 3-dehydroquinate dehydratase (EC 4.2.1.10). Genes: aroD (MBCUT_18700, A0A166CUI3)
  3-dehydroquinate = 3-dehydroshikimate + H2O [RHEA:21096]
Step 4 of 7: shikimate dehydrogenase (NADP(+)) (EC 1.1.1.25). Genes: aroE (MBCUT_12450, A0A166CPM5)
  shikimate + NADP(+) = 3-dehydroshikimate + NADPH + H(+) [RHEA:17737]
Step 5 of 7: shikimate kinase (EC 2.7.1.71). Genes: thrB_1 (MBCUT_02560, A0A166F789)
  shikimate + ATP = 3-phosphoshikimate + ADP + H(+) [RHEA:13121]
Step 6 of 7: 3-phosphoshikimate 1-carboxyvinyltransferase (EC 2.5.1.19). Genes: aroA (MBCUT_07700, A0A166EDI4)
  3-phosphoshikimate + phosphoenolpyruvate = 5-O-(1-carboxyvinyl)-3-phosphoshikimate + phosphate [RHEA:21256]
